AGORA2 Clostridium methoxybenzovorans SR3: ROS detoxification
Organism: Clostridium methoxybenzovorans SR3
3 reactions and 6 genes.

reaction | equation | compartment | EC | gene rule | PMID
SPODM: Superoxide Dismutase | 2 proton + 2 superoxide -> Hydrogen peroxide + O2 | cytosol | 1.15.1.1 | g.209093.CDS.4385 or g.209093.CDS.6584 or g.209093.CDS.71 | -
THIORDXi: hydrogen peroxide reductase (thioredoxin) | Hydrogen peroxide + Reduced thioredoxin -> 2 Water + Oxidized thioredoxin | cytosol | 1.11.1.7 | g.209093.CDS.5043 or g.209093.CDS.2966 | -
r0010: Hydrogen-Peroxide:Hydrogen-Peroxide Oxidoreductase Ec:1.11.1.6 | 2 Hydrogen peroxide -> 2 Water + O2 | cytosol | 1.11.1.6 | g.209093.CDS.5839 or g.209093.CDS.5839 | -

Genes: g.209093.CDS.4385, g.209093.CDS.6584, g.209093.CDS.71, g.209093.CDS.5043, g.209093.CDS.2966, g.209093.CDS.5839